Heme biosynthesis in Hippea maritima DSM 10411

Genome GCF_000194135.1 (Campylobacterota); 11 of 14 orthologous groups present.

- GlnS, Glutamyl-tRNA synthetase (COG0008; EC 6.1.1.17): HIPMA_RS02755 (WP_013681547.1, 555 aa), HIPMA_RS02905 (WP_013681577.1, 460 aa)
  tRNA(Glu) + L-glutamate + ATP = L-glutamyl-tRNA(Glu) + AMP + diphosphate
- HemA, Glutamyl-tRNA reductase (COG0373; EC 1.2.1.70): HIPMA_RS00035 (WP_013681036.1, 426 aa)
  (S)-4-amino-5-oxopentanoate + tRNA(Glu) + NADP(+) = L-glutamyl-tRNA(Glu) + NADPH + H(+)
- HemL, Glutamate-1-semialdehyde aminotransferase (COG0001; EC 5.4.3.8): HIPMA_RS04355 (WP_013681856.1, 433 aa)
  (S)-4-amino-5-oxopentanoate = 5-aminolevulinate
- HemB, Delta-aminolevulinic acid dehydratase (porphobilinogen synthase) (COG0113; EC 4.2.1.24): HIPMA_RS01725 (WP_013681355.1, 328 aa)
  2 5-aminolevulinate = porphobilinogen + 2 H2O + H(+)
- HemC, Porphobilinogen deaminase (COG0181; EC 2.5.1.61): HIPMA_RS00040 (WP_013681037.1, 299 aa)
  4 porphobilinogen + H2O = hydroxymethylbilane + 4 NH4(+)
- HemD, Uroporphyrinogen-III synthase (COG1587; EC 4.2.1.75): HIPMA_RS00045 (WP_013681038.1, 286 aa)
  hydroxymethylbilane = uroporphyrinogen III + H2O
- HemE, Uroporphyrinogen-III decarboxylase (COG0407; EC 4.1.1.37): HIPMA_RS06350 (WP_013682228.1, 328 aa)
  uroporphyrinogen III + 4 H(+) = coproporphyrinogen III + 4 CO2
- HemN, Coproporphyrinogen III oxidase, SAM-dependent (COG0635; EC 1.3.98.3): HIPMA_RS04650 (WP_013681913.1, 365 aa)
  coproporphyrinogen III + 2 S-adenosyl-L-methionine = protoporphyrinogen IX + 2 5'-deoxyadenosine + 2 L-methionine + 2 CO2
- HemY, Protoporphyrinogen IX oxidase (COG1232; EC 1.3.3.4): HIPMA_RS03205 (WP_013681633.1, 441 aa)
  protoporphyrinogen IX + 3 O2 = protoporphyrin IX + 3 H2O2
- HemH, Protoheme ferro-lyase (ferrochelatase) (COG0276; EC 4.99.1.1): HIPMA_RS06355 (WP_013682229.1, 277 aa)
- CysG2, Siroheme synthase (precorrin-2 oxidase/ferrochelatase domain) (COG1648; EC 1.3.1.76): HIPMA_RS08330 (WP_013682588.1, 190 aa)
  precorrin-2 + NAD(+) = sirohydrochlorin + NADH + 2 H(+)
Not found in this genome: HemF (COG0408), FldA (COG0716), HemJ (COG1981)
